Protoporphyrin-IX biosynthesis in Brevibacterium marinum

Class: Porphyrin-containing compound metabolism. Proteins placed by automatic annotation (unreviewed entries).

Sub-pathway: 5-aminolevulinate from L-glutamyl-tRNA(Glu)
Step 1 of 2: glutamyl-tRNA reductase (EC 1.2.1.70); hydroxymethylbilane synthase (EC 2.5.1.61). Genes: hemC (BKA07_003352, A0A846SC41)
  (S)-4-amino-5-oxopentanoate + tRNA(Glu) + NADP(+) = L-glutamyl-tRNA(Glu) + NADPH + H(+) [RHEA:12344]
  4 porphobilinogen + H2O = hydroxymethylbilane + 4 NH4(+) [RHEA:13185]
Step 2 of 2: glutamate-1-semialdehyde 2,1-aminomutase (EC 5.4.3.8). Genes: hemL (BKA07_003348, A0A846S5L1)
  (S)-4-amino-5-oxopentanoate = 5-aminolevulinate [RHEA:14265]

Sub-pathway: coproporphyrinogen-III from 5-aminolevulinate
Step 1 of 4: porphobilinogen synthase (EC 4.2.1.24). Genes: BKA07_003350 (A0A846S3N9)
  2 5-aminolevulinate = porphobilinogen + 2 H2O + H(+) [RHEA:24064]
Step 4 of 4: uroporphyrinogen decarboxylase (EC 4.1.1.37). Genes: hemE (BKA07_002274, A0A846RTX3)
  uroporphyrinogen III + 4 H(+) = coproporphyrinogen III + 4 CO2 [RHEA:19865]
